Glycogen biosynthesis in Azoarcus olearius

Class: Glycan biosynthesis. Proteins placed by automatic annotation (unreviewed entries).

Member: starch synthase (EC 2.4.1.21). Genes: glgA (azo1801, A1K6G3)
  [(1->4)-alpha-D-glucosyl](n) + ADP-alpha-D-glucose = [(1->4)-alpha-D-glucosyl](n+1) + ADP + H(+) [RHEA:18189]
Other members. Genes: glgB1 (azo1725, A1K687), glgB2 (azo1796, A1K6F8)
